Multi-process regulation > phosphatidylinositol and inositol phosphate system > degradation > 5-phosphatase activities > type-I inositol-polyphosphate 5-phosphatase
Arabidopsis thaliana, MapMan bin assignment (MapMan store resource 532)

Identifier: 27.6.2.3.1
Parent bin: Multi-process regulation > phosphatidylinositol and inositol phosphate system > degradation > 5-phosphatase activities

Genes assigned to this bin (10):
- CVL1 (CVP2 like 1)
- AT5G04980 (DNAse I-like superfamily protein)
- AT2G01900 (DNAse I-like superfamily protein)
- IP5PI (inositol polyphosphate 5-phosphatase I)
- AT1G71710 (DNAse I-like superfamily protein)
- IP5PII (myo-inositol polyphosphate 5-phosphatase 2)
- BST1 (DNAse I-like superfamily protein)
- AT2G37440 (DNAse I-like superfamily protein)
- AT3G63240 (DNAse I-like superfamily protein)
- CVP2 (DNAse I-like superfamily protein)
